A KEGG organism pathway
Organism: Telmatherina bonti
Projected from a reference pathway through KEGG orthologs, so not all of it need apply to this organism.
Only part of this genome's gene assignments is listed here.

[Reactions]
  14-Demethyllanosterol => 4alpha-Methylzymosterol-4-carboxylate. 14-Demethyllanosterol + 6 Ferrocytochrome b5 + 3 Oxygen + 6 H+ <=> 4alpha-Methylzymosterol-4-carboxylate + 6 Ferricytochrome b5 + 4 H2O (R07509, EC 1.14.18.9). Catalysed by methylsterol monooxygenase: msmo1 (306772439).
  4alpha-Methylzymosterol => 4alpha-Carboxy-5alpha-cholesta-8,24-dien-3beta-ol. 4alpha-Methylzymosterol + 6 Ferrocytochrome b5 + 3 Oxygen + 6 H+ <=> 4alpha-Carboxy-5alpha-cholesta-8,24-dien-3beta-ol + 6 Ferricytochrome b5 + 4 H2O (R12403, EC 1.14.18.9). Catalysed by methylsterol monooxygenase: msmo1.
  Calcidiol => Calcitriol. Calcidiol + 2 Reduced adrenal ferredoxin + 2 H+ + Oxygen <=> Calcitriol + Oxidized adrenal ferredoxin + H2O (R03610, EC 1.14.15.18). Catalysed by calcidiol 1-monooxygenase (25-hydroxyvitamin D3 1alpha-hydroxylase): cyp27b1 (306757521).
  Cholesterol ester => Cholesterol. Cholesterol ester + H2O <=> Cholesterol + Fatty acid (R01462, EC 3.1.1.13). Catalysed by lysosomal acid lipase/cholesteryl ester hydrolase: lipf (306771530).

Name of this pathway: Steroid biosynthesis - Telmatherina bonti
KEGG pathway tbt00100
Class: Metabolism > Lipid metabolism
